Organism: Homo sapiens

Components:
- NEK7 (Serine/threonine-protein kinase Nek7, UniProt Q8TDX7)
- EHD2 (EH domain-containing protein 2, UniProt Q9NZN4)

hu.MAP: huMAP3_07274.1
Evidence: machine learning method evidence used in automatic assertion (ECO:0008004)

Complex: Predicted complex EHD2-NEK7
Complex Portal accession: CPX-20426